Organism: Dickeya aquatica. Proteins placed by automatic annotation (unreviewed entries).

Member: anhydro-N-acetylmuramic acid kinase (EC 2.7.1.170). Genes: anmK (DAQ1742_02721, A0A375ABV5)
  1,6-anhydro-N-acetyl-beta-muramate + ATP + H2O = N-acetyl-D-muramate 6-phosphate + ADP + H(+) [RHEA:24952]
Member: N-acetylmuramic acid 6-phosphate etherase (EC 4.2.1.126). Genes: murQ (DAQ1742_01064, A0A375A8X6)
  N-acetyl-D-muramate 6-phosphate + H2O = N-acetyl-D-glucosamine 6-phosphate + (R)-lactate [RHEA:26410]

Pathway: 1,6-anhydro-N-acetylmuramate degradation (amino-sugar metabolism) in Dickeya aquatica.
